Nucleotide Salvage Pathway in Rhodococcus marinonascens NBRC 14363
Subsystem of EMBL GEMs Rhodococcus marinonascens NBRC 14363, a genome-scale metabolic model of Rhodococcus marinonascens NBRC 14363. It holds 80 reactions and 53 genes.
The model file names no subsystems; reactions are grouped by the subsystem or pathway that their identifiers have in BiGG, VMH, KEGG or MetaCyc, so a group may be only a fragment of its pathway.

- Adenosine + H+ + H2O => Inosine + Ammonium in the cytosol. Adenosine deaminase (EC 3.5.4.4), encoded by WP_072687249.1 or WP_072687426.1.
- H2O + Inosine => Hypoxanthine + D-Ribose in the cytosol. Inosine hydrolase (EC 3.2.2.8), encoded by WP_072691075.1.
- H2O + Hypoxanthine + Nicotinamide adenine dinucleotide => H+ + Nicotinamide adenine dinucleotide - reduced + Xanthine in the cytosol. Hypoxanthine dehydrogenase (EC 1.17.1.4), encoded by WP_072687494.1 or WP_072689929.1.
- Phosphate + Xanthosine <=> Alpha-D-Ribose 1-phosphate + Xanthine in the cytosol. Purine-nucleoside phosphorylase (Xanthosine) (EC 2.4.2.1), encoded by WP_072687459.1.
- Adenosine + Phosphate <=> Adenine + Alpha-D-Ribose 1-phosphate in the cytosol. Purine-nucleoside phosphorylase (Adenosine) (EC 2.4.2.1), encoded by WP_072687459.1.
- Deoxyadenosine + Phosphate <=> 2-Deoxy-D-ribose 1-phosphate + Adenine in the cytosol. Purine-nucleoside phosphorylase (Deoxyadenosine) (EC 2.4.2.1), encoded by WP_072687459.1.
- Deoxyguanosine + Phosphate <=> 2-Deoxy-D-ribose 1-phosphate + Guanine in the cytosol. Purine-nucleoside phosphorylase (Deoxyguanosine) (EC 2.4.2.4), encoded by WP_072687459.1.
- Deoxyinosine + Phosphate <=> 2-Deoxy-D-ribose 1-phosphate + Hypoxanthine in the cytosol. Purine-nucleoside phosphorylase (Deoxyinosine) (EC 2.4.2.4), encoded by WP_072687459.1.
- Phosphate + Thymidine <=> 2-Deoxy-D-ribose 1-phosphate + Thymine in the cytosol. Thymidine phosphorylase (EC 2.4.2.4), encoded by WP_072687250.1.
- Hypoxanthine + 5-Phospho-alpha-D-ribose 1-diphosphate => IMP + Diphosphate in the cytosol. Hypoxanthine phosphoribosyltransferase (Hypoxanthine) (EC 2.4.2.8), encoded by WP_072686831.1.
- Inosine + Phosphate <=> Hypoxanthine + Alpha-D-Ribose 1-phosphate in the cytosol. Purine-nucleoside phosphorylase (Inosine) (EC 2.4.2.15), encoded by WP_072687459.1.
- Guanosine + Phosphate <=> Guanine + Alpha-D-Ribose 1-phosphate in the cytosol. Purine-nucleoside phosphorylase (Guanosine) (EC 2.4.2.15), encoded by WP_072687459.1.
- Guanine + H+ + H2O => Ammonium + Xanthine in the cytosol. Guanine deaminase (EC 3.5.4.3), encoded by WP_072690835.1.
- H2O + Nicotinamide adenine dinucleotide + Xanthine => H+ + Nicotinamide adenine dinucleotide - reduced + Urate in the cytosol. Xanthine dehydrogenase (EC 1.17.1.4), encoded by WP_072687494.1 or WP_072689919.1 or WP_072689929.1.
- AMP + ATP <=> 2 ADP in the cytosol. Adenylate kinase (EC 2.7.4.3), encoded by WP_072687350.1.
- AMP + GTP <=> ADP + GDP in the cytosol. Adentylate kinase (GTP) (EC 2.7.4.4), encoded by WP_072687350.1.
- ATP => CAMP + Diphosphate in the cytosol. Adenylate cyclase (EC 4.6.1.1), encoded by WP_072687603.1 or WP_072690614.1.
- CAMP + H2O => AMP + H+ in the cytosol. 3',5'-cyclic-nucleotide phosphodiesterase (EC 3.1.4.53), encoded by WP_072688267.1.
- Adenosine + ATP => ADP + AMP + H+ in the cytosol. Adenosine kinase (EC 2.7.1.74), encoded by WP_072688505.1.
- 2 ATP + H+ => P1,P4-Bis(5'-adenosyl) tetraphosphate + Diphosphate in the cytosol. Ap4A synthetase (EC 2.7.7), encoded by WP_072686842.1.
- P1,P4-Bis(5'-adenosyl) tetraphosphate + H2O => 2 ADP + 2 H+ in the cytosol. Ap4A hydrolase (EC 3.6.1.41), encoded by WP_072691064.1.
- ATP + H+ + H2O => ITP + Ammonium in the cytosol. ATP amine hydrolysis (spontaneous) (EC 3.5.4.18), spontaneous (no gene).
- AMP + ITP <=> ADP + IDP in the cytosol. Adentylate kinase (ITP), encoded by WP_072687350.1.
- H2O + ITP => H+ + IDP + Phosphate in the cytosol. Nucleoside-triphosphatase (ITP) (EC 3.6.1.5), encoded by WP_072687920.1 or WP_072689191.1.
- H2O + ITP => H+ + IMP + Diphosphate in the cytosol. Nucleoside triphosphate pyrophosphorylase (itp) (EC 3.6.1.8), encoded by WP_072687778.1.
- Cytosine + H+ + H2O => Ammonium + Uracil in the cytosol. Cytosine deaminase (EC 3.5.4.1), encoded by WP_072689087.1 or WP_072691510.1.
- 5-Phospho-alpha-D-ribose 1-diphosphate + Uracil => Diphosphate + UMP in the cytosol. Uracil phosphoribosyltransferase (EC 2.4.2.9), encoded by WP_072687245.1 or WP_072688821.1.
- H2O + UMP => Phosphate + Uridine in the cytosol. 5'-nucleotidase (UMP) (EC 3.1.3.5), encoded by WP_072690769.1.
- ATP + Uridine => ADP + H+ + UMP in the cytosol. Uridine kinase  ATPUridine (EC 2.7.1.48), encoded by WP_072687436.1.
- ATP + UMP <=> ADP + UDP in the cytosol. UMP kinase (EC 2.7.4.4), encoded by WP_072687571.1 or WP_084721791.1.
- GTP + Uridine => GDP + H+ + UMP in the cytosol. Uridine kinase (GTP:Uridine) (EC 2.7.1.48), encoded by WP_072687436.1.
- Cytidine + H+ + H2O => Ammonium + Uridine in the cytosol. Cytidine deaminase (EC 3.5.4.5), encoded by WP_072687251.1.
- ATP + Cytidine => ADP + CMP + H+ in the cytosol. ATP:cytidine 5'-phosphotransferase (EC 2.7.1.48), encoded by WP_072687436.1.
- Cytidine + GTP => CMP + GDP + H+ in the cytosol. Cytidine kinase (GTP) (EC 2.7.1.48), encoded by WP_072687436.1.
- ATP + CMP <=> ADP + CDP in the cytosol. Cytidylate kinase (CMP) (EC 2.7.4.25), encoded by WP_084721791.1.
- ATP + CDP <=> ADP + CTP in the cytosol. Nucleoside-diphosphate kinase (ATP:CDP) (EC 2.7.4.6), encoded by WP_072687847.1.
- CTP + H2O => CDP + H+ + Phosphate in the cytosol. Nucleoside-triphosphatase (CTP) (EC 3.6.1.5), encoded by WP_072687920.1 or WP_072689191.1.
- CDP + Reduced thioredoxin => DCDP + H2O + Oxidized thioredoxin in the cytosol. Ribonucleoside-diphosphate reductase (CDP) (EC 1.17.4.1), encoded by WP_072688607.1 or WP_072690491.1 or (WP_072690891.1 and WP_072690892.1).
- ATP + DCMP <=> ADP + DCDP in the cytosol. Cytidylate kinase (dCMP) (EC 2.7.4.25), encoded by WP_084721791.1.
- ATP + DCDP <=> ADP + DCTP in the cytosol. Nucleoside-diphosphate kinase (ATP:dCDP) (EC 2.7.4.6), encoded by WP_072687847.1.
- DCTP + H+ + H2O => DUTP + Ammonium in the cytosol. DCTP deaminase (EC 3.5.4.13), encoded by WP_072689854.1.
- DUTP + H2O => DUMP + H+ + Diphosphate in the cytosol. DUTP diphosphatase (EC 3.6.1.23), encoded by WP_072688126.1 or WP_084721635.1.
- DUMP + H2O => Deoxyuridine + Phosphate in the cytosol. 5'-nucleotidase (dUMP) (EC 3.1.3.89), encoded by WP_072690769.1.
- ATP + Deoxyuridine => ADP + DUMP + H+ in the cytosol. Deoxyuridine kinase (ATP:Deoxyuridine) (EC 2.7.1.21), no gene assigned.
- DUMP + 5,10-Methylenetetrahydrofolate => 7,8-Dihydrofolate + DTMP in the cytosol. Thymidylate synthase (EC 2.1.1.45), encoded by WP_072687630.1 or WP_072687807.1 or WP_072691435.1.
- ATP + DTMP <=> ADP + DTDP in the cytosol. DTMP kinase (EC 2.7.4.9), encoded by WP_072687932.1.
- ATP + DTDP <=> ADP + DTTP in the cytosol. Nucleoside-diphosphate kinase (ATP:dTDP) (EC 2.7.4.6), encoded by WP_072687847.1.
- DTTP + H2O => DTMP + H+ + Diphosphate in the cytosol. Nucleoside triphosphate pyrophosphorylase (dttp) (EC 3.6.1.19), encoded by WP_072688126.1.
- DTMP + H2O => Phosphate + Thymidine in the cytosol. 5'-nucleotidase (dTMP) (EC 3.1.3.89), encoded by WP_072690769.1.
- ATP + DUDP <=> ADP + DUTP in the cytosol. Nucleoside-diphosphate kinase (ATP:dUDP) (EC 2.7.4.6), encoded by WP_072687847.1.
- DCTP + H2O => DCMP + H+ + Diphosphate in the cytosol. Nucleoside triphosphate pyrophosphorylase (dctp) (EC 3.6.1.65), encoded by WP_072687516.1 or WP_072688126.1 or WP_084721669.1.
- CTP + H2O => CMP + H+ + Diphosphate in the cytosol. Nucleoside triphosphate pyrophosphorylase (ctp) (EC 3.6.1.8), encoded by WP_072687516.1 or WP_072688126.1 or WP_084721669.1.
- Deoxyadenosine + H+ + H2O => Deoxyinosine + Ammonium in the cytosol. Deoxyadenosine deaminase (EC 3.5.4.4), encoded by WP_072687426.1.
- 2 GTP => 2 Diphosphate + Cyclic diguanosine monophosphate in the cytosol. Diguanylate cyclase, encoded by WP_072687167.1 or WP_072687973.1 or WP_072688133.1 or WP_072689622.1 or WP_072691432.1.
- GTP + 2 H2O => GMP + 2 H+ + 2 Phosphate in the cytosol. GTP diphosphohydrolase (EC 3.6.1.5), encoded by WP_072691059.1.
- ATP + GMP <=> ADP + GDP in the cytosol. Guanylate kinase (GMP:ATP) (EC 2.7.4.8), encoded by WP_072688812.1.
- GTP + H+ + H2O => Ammonium + XTP in the cytosol. GTP amine hydrolysis (spontaneous), spontaneous (no gene).
- H2O + XTP => H+ + Diphosphate + Xanthosine 5'-phosphate in the cytosol. Nucleoside triphosphate pyrophosphorylase (xtp) (EC 3.6.1.66), encoded by WP_072687778.1.
- GTP => 3',5'-Cyclic GMP + Diphosphate in the cytosol. Guanylate cyclase (EC 4.6.1.2), encoded by WP_072687603.1.
- 3',5'-Cyclic GMP + H2O => GMP + H+ in the cytosol. 3',5'-cyclic-nucleotide phosphodiesterase (EC 3.1.4.35), encoded by WP_072688267.1.
- H2O + 5-Phosphoguanylyl(3->5)guanosine => 2 GMP + H+ in the cytosol. Linear diguanylate phosphodiesterase, no gene assigned.
- ATP + GDP <=> ADP + GTP in the cytosol. Nucleoside-diphosphate kinase (ATP:GDP) (EC 2.7.4.6), encoded by WP_072687847.1.
- ATP + UDP <=> ADP + UTP in the cytosol. Nucleoside-diphosphate kinase (ATP:UDP) (EC 2.7.4.6), encoded by WP_072687847.1.
- H2O + UTP => H+ + Diphosphate + UMP in the cytosol. Nucleoside triphosphate pyrophosphorylase (utp) (EC 3.6.1.8), encoded by WP_072688126.1.
- ATP + H+ + Nicotinate D-ribonucleotide <=> Deamino-NAD+ + Diphosphate in the cytosol. Nicotinate-nucleotide adenylyltransferase (EC 2.7.7.18), encoded by WP_072688347.1.
- GTP + H2O => GDP + H+ + Phosphate in the cytosol. Nucleoside-triphosphatase (GTP) (EC 3.6.5.6), encoded by WP_072687920.1 or WP_072689191.1.
- GTP + H2O => GMP + H+ + Diphosphate in the cytosol. Nucleoside triphosphate pyrophosphorylase (gtp) (EC 3.6.1.8), encoded by WP_072688126.1.
- ATP + H2O => AMP + H+ + Diphosphate in the cytosol. Nucleoside triphosphate pyrophosphorylase (atp) (EC 3.6.1.8), encoded by WP_072688126.1.
- GTP + H2O => Guanosine + Inorganic triphosphate in the cytosol. Nucleoside triphosphate tripolyhydrolase, encoded by WP_072688394.1.
- ADP + Reduced thioredoxin => DADP + H2O + Oxidized thioredoxin in the cytosol. Ribonucleoside-diphosphate reductase (ADP) (EC 1.17.4.1), encoded by WP_072688607.1 or WP_072690491.1.
- ATP + DAMP <=> ADP + DADP in the cytosol. Deoxyadenylate kinase (EC 2.7.4.3), encoded by WP_072690493.1.
- ATP + DADP <=> ADP + DATP in the cytosol. Nucleoside-diphosphate kinase (ATP:dADP) (EC 2.7.4.6), encoded by WP_072687847.1.
- DATP + H2O => DAMP + H+ + Diphosphate in the cytosol. Nucleoside triphosphate pyrophosphorylase (datp) (EC 3.6.1.19), encoded by WP_072688126.1.
- GDP + Reduced thioredoxin => DGDP + H2O + Oxidized thioredoxin in the cytosol. Ribonucleoside-diphosphate reductase (GDP) (EC 1.17.4.1), encoded by WP_072688607.1 or WP_072690491.1 or (WP_072690891.1 and WP_072690892.1).
- ATP + DGMP <=> ADP + DGDP in the cytosol. Deoxyguanylate kinase (dGMP:ATP) (EC 2.7.4.8), encoded by WP_072688812.1.
- ATP + DGDP <=> ADP + DGTP in the cytosol. Nucleoside-diphosphate kinase (ATP:dGDP) (EC 2.7.4.6), encoded by WP_072687847.1.
- DGTP + H2O => DGMP + H+ + Diphosphate in the cytosol. Nucleoside triphosphate pyrophosphorylase (dgtp) (EC 3.6.1.19), encoded by WP_072688126.1.
- DGTP + H2O => Deoxyguanosine + Inorganic triphosphate in the cytosol. Nucleoside triphosphate tripolyhydrolase (EC 3.1.5.1), encoded by WP_072688394.1.
- Reduced thioredoxin + UDP => DUDP + H2O + Oxidized thioredoxin in the cytosol. Ribonucleoside-diphosphate reductase (UDP) (EC 1.17.4.1), encoded by WP_072688607.1 or WP_072690491.1.
- ATP + Flavodoxin (reduced) - obsolete => DATP + H2O + Flavodoxin (oxidized) - obsolete in the cytosol. Ribonucleoside-triphosphate reductase (ATP) (flavodoxin), no gene assigned.

Genes: WP_072687249.1, WP_072687426.1, WP_072687350.1, WP_072687603.1, WP_072690614.1, WP_072688505.1, WP_072691064.1, WP_072686842.1, WP_072689087.1, WP_072691510.1, WP_072687251.1, WP_072687436.1, WP_084721791.1, WP_072690493.1, WP_072689854.1, WP_072688812.1, WP_072687167.1, WP_072687973.1, WP_072688133.1, WP_072689622.1, WP_072691432.1, WP_072687932.1, WP_072688126.1, WP_084721635.1, WP_072691059.1, WP_072690835.1, WP_072687494.1, WP_072689929.1, WP_072686831.1, WP_072691075.1, WP_072687847.1, WP_072688347.1, WP_072690769.1, WP_072687920.1, WP_072689191.1, WP_072687778.1, WP_072687516.1, WP_084721669.1, WP_072688394.1, WP_072688267.1, WP_072687459.1, WP_072688607.1, WP_072690491.1, WP_072690891.1, WP_072690892.1, WP_072687250.1, WP_072687630.1, WP_072687807.1, WP_072691435.1, WP_072687571.1, WP_072687245.1, WP_072688821.1, WP_072689919.1